A KEGG organism pathway
Organism: Candidatus Bodocaedibacter vickermanii (Prokaryotes > Bacteria > Alphaproteobacteria > Bodocaedibacter)
The steps and any description are KEGG's general ones. This genome's genes are matched to them by orthology.
Only part of this genome's gene assignments is listed here.

Reactions
* Propenoyl-CoA <=> 3-Hydroxypropionyl-CoA. 3-Hydroxypropionyl-CoA <=> Propenoyl-CoA + H2O (R03045, EC 4.2.1.17). Catalysed by enoyl-CoA hydratase: echA8 (CPBP_00410).
* (Z)-But-2-ene-1,2,3-tricarboxylate <=> (2S,3R)-3-Hydroxybutane-1,2,3-tricarboxylate. (2S,3R)-3-Hydroxybutane-1,2,3-tricarboxylate <=> (Z)-But-2-ene-1,2,3-tricarboxylate + H2O (R04425, EC 4.2.1.99). Catalysed by aconitate hydratase A / 2-methylisocitrate dehydratase: acnA (CPBP_00363).
* Enzyme N6-(dihydrolipoyl)lysine => Enzyme N6-(lipoyl)lysine. Enzyme N6-(dihydrolipoyl)lysine + NAD+ <=> Enzyme N6-(lipoyl)lysine + NADH + H+ (R07618, EC 1.8.1.4). Catalysed by dihydrolipoyl dehydrogenase: lpd3 (CPBP_00904), CPBP_01068.
* Acetyl-CoA => Malonyl-CoA. ATP + Acetyl-CoA + HCO3- <=> ADP + Orthophosphate + Malonyl-CoA (R00742, EC 6.4.1.2). Catalysed by acetyl-CoA carboxylase, biotin carboxylase subunit: accC (CPBP_00632); acetyl-CoA carboxylase carboxyl transferase subunit beta: accD (CPBP_01188); acetyl-CoA carboxylase biotin carboxyl carrier protein: accB (CPBP_00633).
* Succinate <=> Succinyl-CoA. ATP + Succinate + CoA <=> ADP + Orthophosphate + Succinyl-CoA (R00405, EC 6.2.1.5). Catalysed by succinyl-CoA synthetase alpha subunit: sucD (CPBP_00791); succinyl-CoA synthetase beta subunit: sucC (CPBP_00790).

Name of this pathway: Propanoate metabolism - Candidatus Bodocaedibacter vickermanii
KEGG pathway pbal00640
Class: Metabolism > Carbohydrate metabolism
